Peptidoglycan biosynthesis in Ulvibacter litoralis

Class: Cell wall biogenesis. Proteins placed by automatic annotation (unreviewed entries).

Member: D-alanine--D-alanine ligase (EC 6.3.2.4). Genes: ddl (SAMN05421855_1088, A0A1G7IZN6)
  2 D-alanine + ATP = D-alanyl-D-alanine + ADP + phosphate + H(+) [RHEA:11224]
Member: UDP-N-acetylmuramate dehydrogenase (EC 1.3.1.98). Genes: murB (SAMN05421855_103195, A0A1G7GKE0)
  UDP-N-acetyl-alpha-D-muramate + NADP(+) = UDP-N-acetyl-3-O-(1-carboxyvinyl)-alpha-D-glucosamine + NADPH + H(+) [RHEA:12248]
Member: glutamate racemase (EC 5.1.1.3). Genes: murI (SAMN05421855_10929, A0A1G7J890)
  L-glutamate = D-glutamate [RHEA:12813]
Member: UDP-N-acetylmuramoyl-L-alanine--D-glutamate ligase (EC 6.3.2.9). Genes: murD (SAMN05421855_10386, A0A1G7GEG9)
  UDP-N-acetyl-alpha-D-muramoyl-L-alanine + D-glutamate + ATP = UDP-N-acetyl-alpha-D-muramoyl-L-alanyl-D-glutamate + ADP + phosphate + H(+) [RHEA:16429]
Member: UDP-N-acetylglucosamine 1-carboxyvinyltransferase (EC 2.5.1.7). Genes: murA (SAMN05421855_102358, A0A1G7F6Y4)
  phosphoenolpyruvate + UDP-N-acetyl-alpha-D-glucosamine = UDP-N-acetyl-3-O-(1-carboxyvinyl)-alpha-D-glucosamine + phosphate [RHEA:18681]
Member: UDP-N-acetylmuramate--L-alanine ligase (EC 6.3.2.8). Genes: murC (SAMN05421855_10389, A0A1G7GER5)
  UDP-N-acetyl-alpha-D-muramate + L-alanine + ATP = UDP-N-acetyl-alpha-D-muramoyl-L-alanine + ADP + phosphate + H(+) [RHEA:23372]
Member: UDP-N-acetylmuramoyl-L-alanyl-D-glutamate--2,6-diaminopimelate ligase (EC 6.3.2.13). Genes: murE (SAMN05421855_10384, A0A1G7GEH5)
  UDP-N-acetyl-alpha-D-muramoyl-L-alanyl-D-glutamate + meso-2,6-diaminopimelate + ATP = UDP-N-acetyl-alpha-D-muramoyl-L-alanyl-gamma-D-glutamyl-meso-2,6-diaminopimelate + ADP + phosphate + H(+) [RHEA:23676]
Member: peptidoglycan glycosyltransferase (EC 2.4.99.28). Genes: mtgA (SAMN05421855_101891, A0A1G7DBY7)
  [GlcNAc-(1->4)-Mur2Ac(oyl-L-Ala-gamma-D-Glu-L-Lys-D-Ala-D-Ala)](n)-di-trans,octa-cis-undecaprenyl diphosphate + beta-D-GlcNAc-(1->4)-Mur2Ac(oyl-L-Ala-gamma-D-Glu-L-Lys-D-Ala-D-Ala)-di-trans,octa-cis-undecaprenyl diphosphate = [GlcNAc-(1->4)-Mur2Ac(oyl-L-Ala-gamma-D-Glu-L-Lys-D-Ala-D-Ala)](n+1)-di-trans,octa-cis-undecaprenyl diphosphate + di-trans,octa-cis-undecaprenyl diphosphate + H(+) [RHEA:23708]
Member: UDP-N-acetylmuramoyl-tripeptide--D-alanyl-D-alanine ligase (EC 6.3.2.10). Genes: murF (SAMN05421855_101139, A0A1G7C1Z5)
  D-alanyl-D-alanine + UDP-N-acetyl-alpha-D-muramoyl-L-alanyl-gamma-D-glutamyl-meso-2,6-diaminopimelate + ATP = UDP-N-acetyl-alpha-D-muramoyl-L-alanyl-gamma-D-glutamyl-meso-2,6-diaminopimeloyl-D-alanyl-D-alanine + ADP + phosphate + H(+) [RHEA:28374]
Member: phospho-N-acetylmuramoyl-pentapeptide-transferase (EC 2.7.8.13). Genes: mraY (SAMN05421855_10385, A0A1G7GEF1)
  UDP-N-acetyl-alpha-D-muramoyl-L-alanyl-gamma-D-glutamyl-meso-2,6-diaminopimeloyl-D-alanyl-D-alanine + di-trans,octa-cis-undecaprenyl phosphate = di-trans,octa-cis-undecaprenyl diphospho-N-acetyl-alpha-D-muramoyl-L-alanyl-D-glutamyl-meso-2,6-diaminopimeloyl-D-alanyl-D-alanine + UMP [RHEA:28386]
Member: undecaprenyldiphospho-muramoylpentapeptide beta-N-acetylglucosaminyltransferase (EC 2.4.1.227). Genes: murG (SAMN05421855_10388, A0A1G7GEL2)
  di-trans,octa-cis-undecaprenyl diphospho-N-acetyl-alpha-D-muramoyl-L-alanyl-D-glutamyl-meso-2,6-diaminopimeloyl-D-alanyl-D-alanine + UDP-N-acetyl-alpha-D-glucosamine = di-trans,octa-cis-undecaprenyl diphospho-[N-acetyl-alpha-D-glucosaminyl-(1->4)]-N-acetyl-alpha-D-muramoyl-L-alanyl-D-glutamyl-meso-2,6-diaminopimeloyl-D-alanyl-D-alanine + UDP + H(+) [RHEA:31227]
